Organism: Fermentimonas caenicola, genome GCA_000953535.1 (Bacteroidota); 1 of 4 orthologous groups of one pathway present.

- TamB, Autotransporter translocation and assembly protein TamB (COG2911): ING2E5B_1345 (CEA16094.1, 1496 aa)
Not found in this genome: FhaC (COG2831), Hia (COG5295), EstA (COG5571)

Pathway or system: Type V secretion system.
